# Butanoate metabolism - Halorubrum ezzemoulense
KEGG pathway hezz00650
Organism: Halorubrum ezzemoulense (Prokaryotes > Archaea > Methanobacteriota > Halorubrum)
Projected from a reference pathway through KEGG orthologs, so not all of it need apply to this organism.
Class: Metabolism > Carbohydrate metabolism

## GABA (gamma-Aminobutyrate) shunt (module M00027, partly present)
1) L-Glutamate => 4-Aminobutanoate. Reaction R00261. No gene is listed for this step.
2) 4-Aminobutanoate <=> Succinate semialdehyde. 4-Aminobutanoate + 2-Oxoglutarate <=> Succinate semialdehyde + L-Glutamate (R01648, EC 2.6.1.19). Catalysed by 4-aminobutyrate aminotransferase: EO776_12305.
3) Succinate semialdehyde => Succinate. Succinate semialdehyde + NAD+ + H2O <=> Succinate + NADH + H+ (R00713, EC 1.2.1.16). Catalysed by succinate-semialdehyde dehydrogenase / glutarate-semialdehyde dehydrogenase: EO776_09310. Alternatively: Succinate semialdehyde + NADP+ + H2O <=> Succinate + NADPH + H+ (R00714, EC 1.2.1.16, 1.2.1.79). Catalysed by succinate-semialdehyde dehydrogenase / glutarate-semialdehyde dehydrogenase: EO776_09310.

## Ketone body biosynthesis, acetyl-CoA => acetoacetate/3-hydroxybutyrate/acetone (module M00088, partly present)
1) Acetyl-CoA <=> Acetoacetyl-CoA. 2 Acetyl-CoA <=> CoA + Acetoacetyl-CoA (R00238, EC 2.3.1.9). Catalysed by acetyl-CoA C-acetyltransferase: EO776_07305, EO776_16200, EO776_04290.
2) Acetoacetyl-CoA + Acetyl-CoA => (S)-3-Hydroxy-3-methylglutaryl-CoA. (S)-3-Hydroxy-3-methylglutaryl-CoA + CoA <=> Acetyl-CoA + H2O + Acetoacetyl-CoA (R01978, EC 2.3.3.10). Catalysed by hydroxymethylglutaryl-CoA synthase: EO776_12885, EO776_16205.
3) (S)-3-Hydroxy-3-methylglutaryl-CoA => Acetoacetate + Acetyl-CoA. (S)-3-Hydroxy-3-methylglutaryl-CoA <=> Acetyl-CoA + Acetoacetate (R01360, EC 4.1.3.4). Catalysed by hydroxymethylglutaryl-CoA lyase: EO776_16375.
4) Acetoacetate <=> (R)-3-Hydroxybutanoate. Reaction R01361. No gene is listed for this step.
5) From the product of step 3: Acetoacetate => Acetone. Reaction R01366. No gene is listed for this step.

## Further reactions
- Propan-2-ol <=> Acetone. Propan-2-ol + NAD+ <=> Acetone + NADH + H+ (R10703, EC 1.1.1.-). Catalysed by NAD+-dependent secondary alcohol dehydrogenase Adh1: EO776_05105.
- Succinate <=> Fumarate. Quinone + Succinate <=> Hydroquinone + Fumarate (R02164, EC 1.3.5.1). Catalysed by succinate dehydrogenase flavoprotein subunit: EO776_15200, EO776_12065; succinate dehydrogenase iron-sulfur subunit: EO776_12070; succinate dehydrogenase cytochrome b subunit: sdhC (EO776_12080); succinate dehydrogenase membrane anchor subunit: EO776_12075.
- Pyruvate => (S)-2-Acetolactate. (S)-2-Acetolactate + CO2 <=> 2 Pyruvate (R00226, EC 2.2.1.6). Catalysed by acetolactate synthase I/II/III large subunit: EO776_09230, EO776_16240, ilvB (EO776_06135); acetolactate synthase I/III small subunit: ilvN (EO776_06140).
- Diacetyl => (S)-Acetoin. Diacetyl + NADH + H+ <=> (S)-Acetoin + NAD+ (R09078, EC 1.1.1.304). Catalysed by meso-butanediol dehydrogenase / (S,S)-butanediol dehydrogenase / diacetyl reductase: EO776_08395.
- (S)-Acetoin <=> (S,S)-Butane-2,3-diol. (S,S)-Butane-2,3-diol + NAD+ <=> (S)-Acetoin + NADH + H+ (R03707, EC 1.1.1.76). Catalysed by meso-butanediol dehydrogenase / (S,S)-butanediol dehydrogenase / diacetyl reductase: EO776_08395.
- Pyruvate => Acetyl-CoA. 2 Reduced ferredoxin + Acetyl-CoA + CO2 + 2 H+ <=> 2 Oxidized ferredoxin + Pyruvate + CoA (R01196, EC 1.2.7.1, 1.2.7.11). Catalysed by pyruvate ferredoxin oxidoreductase alpha subunit: EO776_04895; pyruvate ferredoxin oxidoreductase beta subunit: EO776_04890; 2-oxoglutarate/2-oxoacid ferredoxin oxidoreductase subunit alpha: EO776_04770; 2-oxoglutarate/2-oxoacid ferredoxin oxidoreductase subunit beta: EO776_16670, EO776_04765.
- Crotonoyl-CoA <=> (S)-3-Hydroxybutanoyl-CoA. (S)-3-Hydroxybutanoyl-CoA <=> Crotonoyl-CoA + H2O (R03026, EC 4.2.1.150). Catalysed by short-chain-enoyl-CoA hydratase: EO776_16220, EO776_06955.
- (S)-3-Hydroxybutanoyl-CoA <=> Acetoacetyl-CoA. (S)-3-Hydroxybutanoyl-CoA + NADP+ <=> Acetoacetyl-CoA + NADPH + H+ (R01976, EC 1.1.1.157). Catalysed by 3-hydroxybutyryl-CoA dehydrogenase: EO776_16215, EO776_13405.
- (R)-3-Hydroxybutanoyl-CoA <=> Crotonoyl-CoA. (R)-3-Hydroxybutanoyl-CoA <=> Crotonoyl-CoA + H2O (R03027, EC 4.2.1.55). Catalysed by 3-hydroxybutyryl-CoA dehydratase: EO776_09530.
- meso-2,3-Butanediol <=> (R)-Acetoin. meso-2,3-Butanediol + NAD+ <=> (R)-Acetoin + NADH + H+ (R10505, EC 1.1.1.-). Catalysed by meso-butanediol dehydrogenase / (S,S)-butanediol dehydrogenase / diacetyl reductase: EO776_08395.
